stellatic acid biosynthesis in Scytosiphon promiscuus
Subsystem of fwgem Scytosiphon promiscuus MALE, a genome-scale metabolic model of Scytosiphon promiscuus. It holds 3 reactions and 20 genes.

- prenyl diphosphate + 3-methylbut-3-en-1-yl diphosphate -> geranyl diphosphate + diphosphate in the cytosol. prenyltransferase, encoded by (S_promiscuus_M_contig6_16557_1) or (S_promiscuus_M_contig19_4616_1) or (S_promiscuus_M_contig56_15713_1) or (S_promiscuus_M_contig2_5465_1) or (S_promiscuus_M_contig17_4034_1) or (S_promiscuus_M_contig30_9818_1) or (S_promiscuus_M_contig71_17610_1) or (S_promiscuus_M_contig7_17177_1) or (S_promiscuus_M_contig9_18798_1) or (S_promiscuus_M_contig32_10246_1) or (S_promiscuus_M_contig3_8977_1) or (S_promiscuus_M_contig6_15980_1) or (S_promiscuus_M_contig8_18200_1) or (S_promiscuus_M_contig5_14733_1) or (S_promiscuus_M_contig10_752_1) or (S_promiscuus_M_contig22_6422_1) or (S_promiscuus_M_contig15_3287_1) or (S_promiscuus_M_contig13_2198_1) or (S_promiscuus_M_contig23_6828_1) or (S_promiscuus_M_contig30_9818_1 and S_promiscuus_M_contig6_16557_1) or (S_promiscuus_M_contig18_4175_1).
- geranyl diphosphate + 3-methylbut-3-en-1-yl diphosphate -> (2E,6E)-farnesyl diphosphate + diphosphate in the cytosol. Geranyl-diphosphate:isopentenyl-diphosphate geranyltrans-transferase, encoded by (S_promiscuus_M_contig17_4034_1) or (S_promiscuus_M_contig6_15980_1) or (S_promiscuus_M_contig23_6828_1) or (S_promiscuus_M_contig9_18798_1) or (S_promiscuus_M_contig5_14733_1).
- (2E,6E)-farnesyl diphosphate + 3-methylbut-3-en-1-yl diphosphate -> geranylgeranyl diphosphate + diphosphate in the cytosol. farnesyltranstransferase, encoded by (S_promiscuus_M_contig17_4034_1) or (S_promiscuus_M_contig23_6828_1) or (S_promiscuus_M_contig5_14733_1) or (S_promiscuus_M_contig7_17177_1) or (S_promiscuus_M_contig10_752_1) or (S_promiscuus_M_contig22_6422_1) or (S_promiscuus_M_contig2_5465_1).

Genes: S_promiscuus_M_contig17_4034_1, S_promiscuus_M_contig23_6828_1, S_promiscuus_M_contig5_14733_1, S_promiscuus_M_contig7_17177_1, S_promiscuus_M_contig10_752_1, S_promiscuus_M_contig22_6422_1, S_promiscuus_M_contig2_5465_1, S_promiscuus_M_contig6_15980_1, S_promiscuus_M_contig9_18798_1, S_promiscuus_M_contig6_16557_1, S_promiscuus_M_contig19_4616_1, S_promiscuus_M_contig56_15713_1, S_promiscuus_M_contig30_9818_1, S_promiscuus_M_contig71_17610_1, S_promiscuus_M_contig32_10246_1, S_promiscuus_M_contig3_8977_1, S_promiscuus_M_contig8_18200_1, S_promiscuus_M_contig15_3287_1, S_promiscuus_M_contig13_2198_1, S_promiscuus_M_contig18_4175_1